A KEGG organism pathway
Organism: Dinoponera quadriceps (Eukaryotes > Animals > Insects > Hymenoptera)
Projected from a reference pathway through KEGG orthologs, so not all of it need apply to this organism.

Interactions and regulation (reference wiring, genes placed by orthology)
- Key: -> activation, -| inhibition, => induced expression, =| repressed expression, --- binding, -+- dissociation, ..> indirect effect, -/- lost interaction, ... state change.
- tefu phosphorylates 106743441 [BRCA1]
- 106743441 [BRCA1] --- 106742989 [BRIP1]; 106742393 [BARD1]; 106746849 [RBBP8]
- 106743441 [BRCA1] is linked to 106749340 [BRCA2] and Sem1 (relation type not given)
- 106746849 [RBBP8] --- mre11
- 106742989 [BRIP1] --- mus101
- 106749340 [BRCA2] --- Sem1
- 106742290 [BABAM] --- 106741169 [BRE]; 106742917 [BRCC3]

Genes
- mtSSB (106746017): single-stranded DNA-binding protein, mitochondrial [K03111]
- mre11 (106741189): double-strand break repair protein MRE11A [K10865]
- nbs (106747633): nibrin isoform X1 [K10867]
- tefu (106743590): serine-protein kinase ATM [K04728; EC 2.7.11.1]
- 106743441: uncharacterized protein LOC106743441 isoform X1 [K10605; EC 2.3.2.27]
- 106742393: BRCA1-associated RING domain protein 1-like isoform X1 [K10683]
- 106746849: protein gamma response 1-like isoform X1 [K20773; EC 3.1.-.-]
- 106742989: Fanconi anemia group J protein homolog isoform X1 [K15362; EC 5.6.2.3]
- mus101 (106748698): DNA topoisomerase 2-binding protein 1-A isoform X1 [K10728]
- 106742290: BRISC and BRCA1-A complex member 1-like [K20776]
- 106741169: BRCA1-A complex subunit BRE-like [K12173]
- 106742917: lys-63-specific deubiquitinase BRCC36-like [K11864; EC 3.4.19.-]
- 106749340: breast cancer type 2 susceptibility protein homolog isoform X1 [K08775]
- Sem1 (106741229): 26S proteasome complex subunit DSS1 [K10881]
- RpA-70 (106746003): replication protein A 70 kDa DNA-binding subunit [K07466]
- RPA2 (106746359): replication protein A 32 kDa subunit [K10739]
- 106747401: replication protein A 14 kDa subunit-like [K10740]
- spn-A (106747440): DNA repair protein RAD51 homolog 1 [K04482]
- Rad51D (106748667): DNA repair protein RAD51 homolog 4-like [K10871]
- Xrcc2 (106748040): uncharacterized protein LOC106748040 [K10879]
- 106751043: DNA repair protein XRCC3-like [K10880]
- okr (106749704): DNA repair and recombination protein RAD54-like [K10875; EC 5.6.2.-]
- 106744933: DNA repair and recombination protein RAD54B-like [K10877; EC 5.6.2.-]
- DNApol-delta (106750883): DNA polymerase delta catalytic subunit isoform X1 [K02327; EC 2.7.7.7]
- 106747482: DNA polymerase delta subunit 2-like [K02328]
- 106743689: DNA polymerase delta small subunit-like [K02328]
- PolD3 (106750579): DNA polymerase delta subunit 3 [K03504]
- Blm (106747300): Bloom syndrome protein homolog isoform X1 [K10901; EC 5.6.2.4]
- Top3beta (106752124): DNA topoisomerase 3-beta-1 [K03165; EC 5.6.2.1]
- Top3alpha (106743369): DNA topoisomerase 3-alpha isoform X1 [K03165; EC 5.6.2.1]
- mus81 (106742809): crossover junction endonuclease MUS81 [K08991; EC 3.1.22.-]
- mms4 (106749765): crossover junction endonuclease EME1 [K10882; EC 3.1.22.-]

The pathway described above: Homologous recombination - Dinoponera quadriceps
KEGG pathway dqu03440
Class: Genetic Information Processing > Replication and repair
